EMBL GEMs Niabella ginsenosidivorans BS26: Fructose and mannose metabolism
Organism: Niabella ginsenosidivorans BS26
3 reactions and 4 genes.
The model file names no subsystems; reactions are grouped by the subsystem or pathway that their identifiers have in BiGG, VMH, KEGG or MetaCyc, so a group may be only a fragment of its pathway.

- GTP + H+ + D-Mannose 1-phosphate => GDP-D-mannose + Diphosphate in the cytosol. Mannose 1 phosphate guanylyltransferase (EC 2.7.7.13), encoded by WP_067756661.1 or WP_067761392.1.
- H+ [extracellular space] + L-Rhamnose [extracellular space] => H+ [cytosol] + L-Rhamnose [cytosol]. L-rhamnose transport via proton symport, encoded by WP_067757428.1.
- Nicotinamide adenine dinucleotide + D-Sorbitol => D-Fructose + H+ + Nicotinamide adenine dinucleotide - reduced in the cytosol. D sorbitol dehydrogenase  D fructose producing (EC 1.1.1.15), encoded by WP_067759561.1.